One subsystem of EMBL GEMs Atopobium deltae DNF00019, a genome-scale metabolic model of Atopobium deltae DNF00019: 3 reactions and 3 genes.
The model file names no subsystems; reactions are grouped by the subsystem or pathway that their identifiers have in BiGG, VMH, KEGG or MetaCyc, so a group may be only a fragment of its pathway.

1. Adenylate kinase (Inorganic triphosphate), EC 2.7.4.3
   AMP + Inorganic triphosphate <=> ADP + Diphosphate  (cytosol)
   Genes: WP_066306469.1

2. CTP synthase  NH3, EC 6.3.4.2
   ATP + Ammonium + UTP => ADP + CTP + 2 H+ + Phosphate  (cytosol)
   Genes: WP_066305333.1

3. 5-Methylcytosine aminohydrolase, EC 3.5.4.1
   H+ + H2O + 5-Methylcytosine <=> Ammonium + Thymine  (cytosol)
   Genes: WP_066304659.1

Subsystem: Nucleotide Metabolism